Pathway: Homologous recombination - Corynebacterium sphenisci
KEGG pathway csph03440
Organism: Corynebacterium sphenisci (Prokaryotes > Bacteria > Actinomycetota > Corynebacterium)
Derived from the reference map by orthology, which does not show that the pathway is active here.
Class: Genetic Information Processing > Replication and repair

Genes:
* CSPHI_11960: single-stranded DNA-binding protein [K03111]
* CSPHI_00015: recombinase RecF [K03629]
* CSPHI_00595: recombinase RecR [K06187]
* CSPHI_05620: recombinase RecA [K03553]
* CSPHI_07275: DNA polymerase I [K02335; EC 2.7.7.7]
* CSPHI_06085: ATP-dependent DNA helicase RuvA [K03550]
* CSPHI_06090: ATP-dependent DNA helicase RuvB [K03551; EC 5.6.2.4]
* CSPHI_06080: crossover junction endodeoxyribonuclease RuvC [K01159; EC 3.1.21.10]
* CSPHI_04810: hypothetical protein [K03655; EC 5.6.2.4]
* CSPHI_07730: DNA polymerase III subunit alpha [K02337; EC 2.7.7.7]
* CSPHI_00010: DNA polymerase III subunit beta [K02338; EC 2.7.7.7]
* CSPHI_00585: hypothetical protein [K02343; EC 2.7.7.7]
* CSPHI_03390: hypothetical protein [K02340; EC 2.7.7.7]
* CSPHI_00910: hypothetical protein [K02341; EC 2.7.7.7]
* CSPHI_00630: hypothetical protein [K02342; EC 2.7.7.7]
* CSPHI_04495: DNA polymerase III subunit epsilon [K02342; EC 2.7.7.7]
* CSPHI_04660: DNA polymerase III subunit epsilon [K02342; EC 2.7.7.7]
* CSPHI_06300: primosome assembly protein PriA [K04066; EC 5.6.2.4]
